Organism: Solitalea koreensis. Proteins placed by automatic annotation (unreviewed entries).

Sub-pathway: IMP from hypoxanthine
Step 1 of 1: hypoxanthine phosphoribosyltransferase (EC 2.4.2.8). Genes: SAMN06265350_101498 (A0A521AXS5)
  IMP + diphosphate = hypoxanthine + 5-phospho-alpha-D-ribose 1-diphosphate [RHEA:17973]
  GMP + diphosphate = guanine + 5-phospho-alpha-D-ribose 1-diphosphate [RHEA:25424]

Pathway: IMP biosynthesis via salvage pathway (purine metabolism) in Solitalea koreensis.
